A KEGG organism pathway
Organism: Allobosea sp. Tri-49 (Prokaryotes > Bacteria > Alphaproteobacteria > Allobosea)
Genes are placed on KEGG's reference pathway by orthology. The organism may not use every step.

[Reaction sequence 1]
Step 1: beta-D-Glucose 6-phosphate => D-Glucono-1,5-lactone 6-phosphate. beta-D-Glucose 6-phosphate + NADP+ <=> D-Glucono-1,5-lactone 6-phosphate + NADPH + H+ (R02736, EC 1.1.1.363, 1.1.1.49). Catalysed by glucose-6-phosphate 1-dehydrogenase: BLM15_15430. Alternatively: beta-D-Glucose 6-phosphate + NAD+ <=> D-Glucono-1,5-lactone 6-phosphate + NADH + H+ (R10907, EC 1.1.1.363). Catalysed by glucose-6-phosphate 1-dehydrogenase: BLM15_15430.
Step 2: D-Glucono-1,5-lactone 6-phosphate => 6-Phospho-D-gluconate. D-Glucono-1,5-lactone 6-phosphate + H2O <=> 6-Phospho-D-gluconate (R02035, EC 3.1.1.31). Catalysed by 6-phosphogluconolactonase: BLM15_15425.
Step 3: 6-Phospho-D-gluconate => D-Ribulose 5-phosphate. 6-Phospho-D-gluconate + NADP+ <=> D-Ribulose 5-phosphate + CO2 + NADPH + H+ (R01528, EC 1.1.1.44). Catalysed by 6-phosphogluconate dehydrogenase: BLM15_04380. Alternatively: 6-Phospho-D-gluconate + NAD+ <=> D-Ribulose 5-phosphate + CO2 + NADH + H+ (R10221, EC 1.1.1.343). Catalysed by 6-phosphogluconate dehydrogenase: BLM15_04380.
Step 4: D-Ribulose 5-phosphate <=> D-Xylulose 5-phosphate (R01529, EC 5.1.3.1). Catalysed by ribulose-phosphate 3-epimerase: BLM15_03055.
Step 5: From the product of step 3: D-Ribulose 5-phosphate <=> D-Ribose 5-phosphate. D-Ribose 5-phosphate <=> D-Ribulose 5-phosphate (R01056, EC 5.3.1.6). Catalysed by ribose 5-phosphate isomerase A: BLM15_11300.
Step 6: D-Ribose 5-phosphate + D-Xylulose 5-phosphate <=> Sedoheptulose 7-phosphate + D-Glyceraldehyde 3-phosphate. Sedoheptulose 7-phosphate + D-Glyceraldehyde 3-phosphate <=> D-Ribose 5-phosphate + D-Xylulose 5-phosphate (R01641, EC 2.2.1.1). Catalysed by transketolase: BLM15_28615.
Step 7: Sedoheptulose 7-phosphate + D-Glyceraldehyde 3-phosphate <=> D-Erythrose 4-phosphate + D-Fructose 6-phosphate (R08575, EC 2.2.1.2). Catalysed by transaldolase: BLM15_15900.
Step 8: D-Erythrose 4-phosphate + D-Xylulose 5-phosphate <=> D-Fructose 6-phosphate + D-Glyceraldehyde 3-phosphate. D-Fructose 6-phosphate + D-Glyceraldehyde 3-phosphate <=> D-Erythrose 4-phosphate + D-Xylulose 5-phosphate (R01067, EC 2.2.1.1). Catalysed by transketolase: BLM15_28615.
Step 9: D-Fructose 6-phosphate <=> alpha-D-Glucose 6-phosphate. alpha-D-Glucose 6-phosphate <=> D-Fructose 6-phosphate (R13199, EC 5.3.1.9). Catalysed by glucose-6-phosphate isomerase: BLM15_24125.
Step 10: alpha-D-Glucose 6-phosphate <=> beta-D-Glucose 6-phosphate (R02739, EC 5.3.1.9). Catalysed by glucose-6-phosphate isomerase: BLM15_24125.

[Further reactions]
- D-Fructose 1,6-bisphosphate <=> D-Glyceraldehyde 3-phosphate. D-Fructose 1,6-bisphosphate <=> Glycerone phosphate + D-Glyceraldehyde 3-phosphate (R01068, EC 4.1.2.13). Catalysed by fructose-bisphosphate aldolase, class II: BLM15_08575, BLM15_28645.
- 2-Dehydro-3-deoxy-6-phospho-D-gluconate <=> D-Glyceraldehyde 3-phosphate + Pyruvate (R05605, EC 4.1.2.14). Catalysed by 2-dehydro-3-deoxyphosphogluconate aldolase / (4S)-4-hydroxy-2-oxoglutarate aldolase: BLM15_15420.
- D-Ribose 5-phosphate <=> 5-Phospho-alpha-D-ribose 1-diphosphate. ATP + D-Ribose 5-phosphate <=> AMP + 5-Phospho-alpha-D-ribose 1-diphosphate (R01049, EC 2.7.6.1). Catalysed by ribose-phosphate pyrophosphokinase: BLM15_00450.
- 2-Dehydro-3-deoxy-D-gluconate => 2-Dehydro-3-deoxy-6-phospho-D-gluconate. ATP + 2-Dehydro-3-deoxy-D-gluconate <=> ADP + 2-Dehydro-3-deoxy-6-phospho-D-gluconate (R01541, EC 2.7.1.45). Catalysed by 2-dehydro-3-deoxygluconokinase: BLM15_00175.
- D-Fructose 1,6-bisphosphate => D-Fructose 6-phosphate. D-Fructose 1,6-bisphosphate + H2O <=> D-Fructose 6-phosphate + Orthophosphate (R00762, EC 3.1.3.11). Catalysed by fructose-1,6-bisphosphatase II / sedoheptulose-1,7-bisphosphatase: BLM15_09140.
- alpha-D-Glucose 6-phosphate <=> beta-D-Fructose 6-phosphate (R02740, EC 5.3.1.9). Catalysed by glucose-6-phosphate isomerase: BLM15_24125.
- D-Gluconic acid => 6-Phospho-D-gluconate. ATP + D-Gluconic acid <=> ADP + 6-Phospho-D-gluconate (R01737, EC 2.7.1.12). Catalysed by gluconokinase: BLM15_04385.
- D-Glycerate => 2-Phospho-D-glycerate. D-Glycerate + ATP <=> 2-Phospho-D-glycerate + ADP (R08572, EC 2.7.1.165). Catalysed by glycerate 2-kinase: BLM15_27015.
- D-Glucono-1,5-lactone => D-Gluconic acid. D-Glucono-1,5-lactone + H2O <=> D-Gluconic acid (R01519, EC 3.1.1.17). Catalysed by gluconolactonase: BLM15_05275, BLM15_09350, BLM15_13265, BLM15_18290, BLM15_19835, BLM15_20890, BLM15_25185.
- D-Ribose <=> D-Ribose 5-phosphate. ATP + D-Ribose <=> ADP + D-Ribose 5-phosphate (R01051, EC 2.7.1.15). Catalysed by ribokinase: BLM15_20765.
- alpha-D-Ribose 1-phosphate <=> D-Ribose 5-phosphate (R01057, EC 5.4.2.2, 5.4.2.7). Catalysed by phosphopentomutase: BLM15_16015; phosphomannomutase / phosphoglucomutase: BLM15_20755.
- 2-Deoxy-D-ribose 1-phosphate <=> 2-Deoxy-D-ribose 5-phosphate (R02749, EC 5.4.2.7). Catalysed by phosphopentomutase: BLM15_16015.
- 2-Deoxy-D-ribose 5-phosphate <=> D-Glyceraldehyde 3-phosphate. 2-Deoxy-D-ribose 5-phosphate <=> D-Glyceraldehyde 3-phosphate + Acetaldehyde (R01066, EC 4.1.2.4). Catalysed by deoxyribose-phosphate aldolase: BLM15_20675.
- Deoxyribose <=> 2-Deoxy-D-ribose 5-phosphate. 2-Deoxy-D-ribose 5-phosphate + ADP <=> Deoxyribose + ATP (R02750, EC 2.7.1.15). Catalysed by ribokinase: BLM15_20765.

Name of this pathway: Pentose phosphate pathway - Allobosea sp. Tri-49
KEGG pathway boi00030
Class: Metabolism > Carbohydrate metabolism

[Modules complete in this genome]
- Glucuronate degradation, glucuronate => pyruvate + glyceraldehyde-3P (M00061)
- Pentose phosphate pathway (Pentose phosphate cycle) (M00004)
- PRPP biosynthesis, ribose-5P => PRPP (M00005)
- Pentose phosphate pathway, oxidative phase, glucose-6P => ribulose-5P (M00006)
- Pentose phosphate pathway, non-oxidative phase, fructose-6P => ribose-5P (M00007)
